A KEGG organism pathway
Organism: Microchaete diplosiphon (Prokaryotes > Bacteria > Cyanobacteriota > Microchaete)
The steps and any description are KEGG's general ones. This genome's genes are matched to them by orthology.
Only part of this genome's gene assignments is listed here.

[Reactions]
  2-Oxo-3-hydroxy-4-phosphobutanoate <=> O-Phospho-4-hydroxy-L-threonine. O-Phospho-4-hydroxy-L-threonine + 2-Oxoglutarate <=> 2-Oxo-3-hydroxy-4-phosphobutanoate + L-Glutamate (R05085, EC 2.6.1.52). Catalysed by phosphoserine aminotransferase: NIES3275_41860.
  3-Amino-2-oxopropyl phosphate => Pyridoxine phosphate. 3-Amino-2-oxopropyl phosphate + 1-Deoxy-D-xylulose 5-phosphate <=> Pyridoxine phosphate + Orthophosphate + 2 H2O (R05838, EC 2.6.99.2). Catalysed by pyridoxine 5-phosphate synthase: NIES3275_17030.
  Pyridoxine phosphate => Pyridoxal phosphate. Pyridoxine phosphate + Oxygen <=> Hydrogen peroxide + Pyridoxal phosphate (R00278, EC 1.4.3.5). Catalysed by pyridoxamine 5'-phosphate oxidase: NIES3275_43260, NIES3275_63850.
  O-Phospho-4-hydroxy-L-threonine => 4-Hydroxy-L-threonine. O-Phospho-4-hydroxy-L-threonine + H2O <=> 4-Hydroxy-L-threonine + Orthophosphate (R05086, EC 4.2.3.1). Catalysed by threonine synthase: NIES3275_40080, NIES3275_65920.
  Pyridoxine <=> Pyridoxal. Pyridoxine + NADP+ <=> Pyridoxal + NADPH + H+ (R01708, EC 1.1.1.65). Catalysed by pyridoxine 4-dehydrogenase: NIES3275_41050.
  Pyridoxine <=> Pyridoxal. Pyridoxine + Oxygen <=> Pyridoxal + Hydrogen peroxide (R01711, EC 1.4.3.5). Catalysed by pyridoxamine 5'-phosphate oxidase: NIES3275_43260, NIES3275_63850.
  Pyridoxamine phosphate => Pyridoxal phosphate. Pyridoxamine phosphate + H2O + Oxygen <=> Pyridoxal phosphate + Ammonia + Hydrogen peroxide (R00277, EC 1.4.3.5). Catalysed by pyridoxamine 5'-phosphate oxidase: NIES3275_43260, NIES3275_63850.
  Pyridoxamine <=> Pyridoxal. Pyridoxamine + H2O + Oxygen <=> Pyridoxal + Ammonia + Hydrogen peroxide (R01710, EC 1.4.3.5). Catalysed by pyridoxamine 5'-phosphate oxidase: NIES3275_43260, NIES3275_63850.

The pathway described above: Vitamin B6 metabolism - Microchaete diplosiphon
KEGG pathway mdp00750
Class: Metabolism > Metabolism of cofactors and vitamins
